IMP biosynthesis via salvage pathway in Streptomyces violaceus subsp. violarus

Class: Purine metabolism. Proteins placed by automatic annotation (unreviewed entries).

Sub-pathway: IMP from hypoxanthine
Step 1 of 1: hypoxanthine phosphoribosyltransferase (EC 2.4.2.8). Genes: FHS41_004846 (A0A7W4ZTE4)
  GMP + diphosphate = guanine + 5-phospho-alpha-D-ribose 1-diphosphate [RHEA:25424]
  IMP + diphosphate = hypoxanthine + 5-phospho-alpha-D-ribose 1-diphosphate [RHEA:17973]
